Inositol phosphate metabolism in Fructobacillus durionis DSM 19113
Subsystem of AGORA2 Fructobacillus durionis DSM 19113, a genome-scale metabolic model of Fructobacillus durionis DSM 19113, version 2.01. It holds 3 reactions and 1 gene.

1. Myo-Inositol 1-Phosphatase (MI1PP), EC 3.1.3.25
   H2O + 1D-myo-inositol 1-phosphate(2-) => myo-inositol + phosphate  (cytosol)
   Genes: BMZ93_RS02400

2. Myo-Inositol 3-Phosphatase (MI3PP), EC 3.1.3.25
   H2O + 1D-myo-inositol 3-phosphate(2-) => myo-inositol + phosphate  (cytosol)
   Genes: BMZ93_RS02400

3. Myo-Inositol 4-Phosphatase (MI4PP), EC 3.1.3.25
   H2O + 1D-myo-inositol 4-phosphate(2-) => myo-inositol + phosphate  (cytosol)
   Genes: BMZ93_RS02400